# Virion - Hepatitis viruses - Lodderomyces elongisporus
KEGG pathway lel03272
Organism: Lodderomyces elongisporus (Eukaryotes > Fungi > Ascomycetes > Pichiomycetes)
Derived from the reference map by orthology, which does not show that the pathway is active here.
Class: Genetic Information Processing > Information processing in viruses

[Genes]
* RIM20 (PVL30_000657): pH-response regulator protein PalA/rim20 [K12200]
* IST1 (PVL30_002280): Vacuolar protein sorting-associated protein ist1 [K19476]
* PVL30_004945: uncharacterized protein [K12197]
* SNF7 (PVL30_001462): ESCRT-III subunit protein snf7 [K12194]
* PVL30_004450: uncharacterized protein [K15053]
* VPS4 (PVL30_004673): Vacuolar protein sorting-associated protein 4 [K12196]
* STP22 (PVL30_001023): Suppressor protein stp22 of temperature-sensitive alpha-factor receptor and arginine permease [K12183]
